Organism: Triticum aestivum
Source: MapMan bin assignment (PLAZA 5.0)

Genes assigned to this bin (3):
- LOC123043940 (DEAD-box ATP-dependent RNA helicase 57)
- LOC123051812 (DEAD-box ATP-dependent RNA helicase 57)
- LOC123187710 (DEAD-box ATP-dependent RNA helicase 57)

MapMan bin: Protein biosynthesis > ribosome biogenesis > rRNA biosynthesis > RNA helicase (ROK1)
Identifier: 17.1.1.6
Parent bin: Protein biosynthesis > ribosome biogenesis > rRNA biosynthesis
